# Photosynthesis > photorespiration > serine hydroxymethyltransferase (SHM)

Organism: Daucus carota
Source: MapMan bin assignment (PLAZA 5.0)

Genes assigned to this bin (7):
DCAR_025864, DCAR_024533, DCAR_000791, DCAR_001825, DCAR_005484, DCAR_012841, DCAR_004443

Identifier: 1.3.5
Parent bin: Photosynthesis > photorespiration
